DNA replication - Streptomyces drozdowiczii
KEGG pathway sdrz03030
Organism: Streptomyces drozdowiczii (Prokaryotes > Bacteria > Actinomycetota > Streptomyces)
The steps and any description are KEGG's general ones. This genome's genes are matched to them by orthology.
Class: Genetic Information Processing > Replication and repair

A complex network of interacting proteins and enzymes is required for DNA replication. Generally, DNA replication follows a multistep enzymatic pathway. At the DNA replication fork, a DNA helicase (DnaB or MCM complex) precedes the DNA synthetic machinery and unwinds the duplex parental DNA in cooperation with the SSB or RPA. On the leading strand, replication occurs continuously in a 5 to 3 direction, whereas on the lagging strand, DNA replication occurs discontinuously by synthesis and joining of short Okazaki fragments. In prokaryotes, the leading strand replication apparatus consists of a DNA polymerase (pol III core), a sliding clamp (beta), and a clamp loader (gamma delta complex). The DNA primase (DnaG) is needed to form RNA primers. Normally, during replication of the lagging-strand DNA template, an RNA primer is removed either by an RNase H or by the 5 to 3 exonuclease activity of DNA pol I, and the DNA ligase joins the Okazaki fragments. In eukaryotes, three DNA polymerases (alpha, delta, and epsilon) have been identified. DNA primase forms a permanent complex with DNA polymerase alpha. PCNA and RFC function as a clamp and a clamp loader. FEN 1 and RNase H1 remove the RNA from the Okazaki fragments and DNA ligase I joins the DNA.

## Genes
- NEH16_05530: 3'-5' exonuclease [K02342; EC 2.7.7.7]
- NEH16_24955: DEDDh family exonuclease [K02342; EC 2.7.7.7]
- NEH16_26460: 3'-5' exonuclease [K02342; EC 2.7.7.7]
- dnaE (NEH16_23805): DNA polymerase III subunit alpha [K02337; EC 2.7.7.7]
- NEH16_15165: DNA polymerase III subunit gamma and tau [K02343; EC 2.7.7.7]
- NEH16_17250: DNA polymerase III subunit delta' [K02341; EC 2.7.7.7]
- holA (NEH16_21645): DNA polymerase III subunit delta [K02340; EC 2.7.7.7]
- dnaN (NEH16_15900): DNA polymerase III subunit beta [K02338; EC 2.7.7.7]
- dnaN (NEH16_16935): DNA polymerase III subunit beta [K02338; EC 2.7.7.7]
- dnaB (NEH16_15735): replicative DNA helicase [K02314; EC 5.6.2.3]
- dnaG (NEH16_21950): DNA primase [K02316; EC 2.7.7.101]
- NEH16_15755: single-stranded DNA-binding protein [K03111]
- NEH16_21055: single-stranded DNA-binding protein [K03111]
- NEH16_28920: ribonuclease HI [K03469; EC 3.1.26.4]
- NEH16_22635: bifunctional RNase H/acid phosphatase [K22316; EC 3.1.26.4, 3.1.3.73]
- NEH16_07415: ribonuclease HII [K03470; EC 3.1.26.4]
- polA (NEH16_24210): DNA polymerase I [K02335; EC 2.7.7.7]
- ligA (NEH16_04060): NAD-dependent DNA ligase LigA [K01972; EC 6.5.1.2]
- ligA (NEH16_09110): NAD-dependent DNA ligase LigA [K01972; EC 6.5.1.2]
